A KEGG organism pathway
Organism: Trichoderma reesei RUT C-30 (Eukaryotes > Fungi > Ascomycetes > Sordariomycetes)
The steps and any description are KEGG's general ones. This genome's genes are matched to them by orthology.

Interactions and regulation (reference wiring, genes placed by orthology)
  Key: -> activation, -| inhibition, => induced expression, =| repressed expression, --- binding, -+- dissociation, ..> indirect effect, -/- lost interaction, ... state change.
  4-Aminobutanoate is linked to M419DRAFT_116275 [SLC32A] (relation type not given)
  Glycine is linked to M419DRAFT_116275 [SLC32A] (relation type not given)

Genes
  M419DRAFT_10156: Pkinase-domain-containing protein [K04345; EC 2.7.11.11]
  M419DRAFT_127143: kinase-like protein [K04345; EC 2.7.11.11]
  M419DRAFT_32643: G-alpha protein subclass III [K04630]
  M419DRAFT_87267: G protein alpha subunit [K04630]
  M419DRAFT_96878: heterotrimeric G protein beta subunit TGB1 [K04536]
  M419DRAFT_116275: hypothetical protein [K15015]

This pathway is Neuroactive ligand signaling - Trichoderma reesei RUT C-30.
KEGG pathway trr04082
Class: Environmental Information Processing > Signaling molecules and interaction
